Arginine biosynthesis - Chrysoperla carnea
KEGG pathway ccrn00220
Organism: Chrysoperla carnea (Eukaryotes > Animals > Insects > other Insecta)
The steps and any description are KEGG's general ones. This genome's genes are matched to them by orthology.
Class: Metabolism > Amino acid metabolism

Ornithine-ammonia cycle (module M00978, partly present):
1) Ammonia => L-Glutamine. ATP + L-Glutamate + Ammonia <=> ADP + Orthophosphate + L-Glutamine (R00253, EC 6.3.1.2). Catalysed by glutamine synthetase: Gs2 (123295066).
2) L-Glutamine => Carbamoyl phosphate. 2 ATP + L-Glutamine + HCO3- + H2O <=> 2 ADP + Orthophosphate + L-Glutamate + Carbamoyl phosphate (R00575, EC 6.3.5.5). Catalysed by carbamoyl-phosphate synthase / aspartate carbamoyltransferase / dihydroorotase: rudimentary (123296988).
3) Carbamoyl phosphate => L-Citrulline. Reaction R01398. No gene is listed for this step.
4) L-Citrulline => N-(L-Arginino)succinate. ATP + L-Citrulline + L-Aspartate <=> AMP + Diphosphate + N-(L-Arginino)succinate (R01954, EC 6.3.4.5). Catalysed by argininosuccinate synthase: Ass (123291675).
5) N-(L-Arginino)succinate => L-Arginine. N-(L-Arginino)succinate <=> Fumarate + L-Arginine (R01086, EC 4.3.2.1). Catalysed by argininosuccinate lyase: Argl (123295118).
6) L-Arginine => CO2 + Ammonia. Reaction R13308. No gene is listed for this step.

Further reactions:
- N-Acetylornithine => L-Ornithine. N-Acetylornithine + H2O <=> Acetate + L-Ornithine (R00669, EC 3.5.1.14). Catalysed by aminoacylase: 123292169, 123293871, 123296947, 123299799, 123299800, 123302933.
- L-Arginine => L-Ornithine + Urea. L-Arginine + H2O <=> L-Ornithine + Urea (R00551, EC 3.5.3.1). Catalysed by arginase: arg (123292187).
- L-Glutamate <=> Ammonia. L-Glutamate + NAD+ + H2O <=> 2-Oxoglutarate + Ammonia + NADH + H+ (R00243, EC 1.4.1.3). Catalysed by glutamate dehydrogenase (NAD(P)+): 123292585, Gdh (123297462), 123300943, 123300944.
- L-Glutamate <=> Ammonia. L-Glutamate + NADP+ + H2O <=> 2-Oxoglutarate + Ammonia + NADPH + H+ (R00248, EC 1.4.1.3). Catalysed by glutamate dehydrogenase (NAD(P)+): 123292585, Gdh, 123300943, 123300944.
- L-Arginine <=> L-Citrulline. 2 L-Arginine + 4 Oxygen + 3 NADPH + 3 H+ <=> 2 Nitric oxide + 2 L-Citrulline + 3 NADP+ + 4 H2O (R00557, EC 1.14.13.39). Catalysed by nitric-oxide synthase, brain: Nos (123296845).
- L-Glutamine => Ammonia. L-Glutamine + H2O <=> L-Glutamate + Ammonia (R00256, EC 6.3.5.5). Catalysed by carbamoyl-phosphate synthase / aspartate carbamoyltransferase / dihydroorotase: rudimentary.
- Urea <=> Urea-1-carboxylate. ATP + Urea + HCO3- <=> ADP + Orthophosphate + Urea-1-carboxylate (R00774, EC 6.3.4.6). Catalysed by urea carboxylase / allophanate hydrolase: 123303801.
- Urea-1-carboxylate => CO2. Urea-1-carboxylate + H2O <=> 2 CO2 + 2 Ammonia (R00005, EC 3.5.1.54). Catalysed by urea carboxylase / allophanate hydrolase: 123303801.
- 2-Oxoglutarate => L-Glutamate. L-Alanine + 2-Oxoglutarate <=> Pyruvate + L-Glutamate (R00258, EC 2.6.1.2). Catalysed by alanine transaminase: 123297593, 123297595.
- 2-Oxoglutarate => L-Glutamate. L-Aspartate + 2-Oxoglutarate <=> Oxaloacetate + L-Glutamate (R00355, EC 2.6.1.1). Catalysed by aspartate aminotransferase, cytoplasmic: Got1 (123305054); aspartate aminotransferase, mitochondrial: Got2 (123290724).
